Pectin degradation in Treponema brennaborense DSM 12168

Class: Glycan metabolism. Proteins placed by automatic annotation (unreviewed entries).

Sub-pathway: 2-dehydro-3-deoxy-D-gluconate from pectin
Step 4 of 5: 5-dehydro-4-deoxy-D-glucuronate isomerase (EC 5.3.1.17). Genes: kduI (Trebr_1621, F4LPP8)
  5-dehydro-4-deoxy-D-glucuronate = 3-deoxy-D-glycero-2,5-hexodiulosonate [RHEA:23896]
